Protein modification > phosphorylation > TKL protein kinase superfamily > LRR-VI protein kinase families > protein kinase (LRR-VI-1)
Lactuca sativa, MapMan bin assignment (PLAZA 5.0)

Identifier: 18.4.1.6.1
Parent bin: Protein modification > phosphorylation > TKL protein kinase superfamily > LRR-VI protein kinase families

Genes assigned to this bin (6):
Lsat_1_v5_gn_4_76660 Lsat_1_v5_gn_6_97601 Lsat_1_v5_gn_4_185381 Lsat_1_v5_gn_4_8760 Lsat_1_v5_gn_6_31581 Lsat_1_v5_gn_2_94020
